Organism: Hordeum vulgare subsp. vulgare
Source: BarleyCyc enzyme list, placed on PMN pathways by enzyme name (computationally predicted pathway/genome database)

Reactions in order:
1. H+ + L-serine => ethanolamine + CO2 (EC 4.1.1)
   no enzyme is linked to this step in the database
2. ethanolamine + ATP => H+ + O-phosphoethanolamine + ADP (EC 2.7.1.82)
   enzyme: ethanolamine kinase, encoded by HORVU.MOREX.r3.3HG0285110, HORVU.MOREX.r3.1HG0081190, HORVU.MOREX.r3.3HG0238180, HORVU.MOREX.r3.5HG0480660
3. S-adenosyl-L-methionine + O-phosphoethanolamine => H+ + S-adenosyl-L-homocysteine + N-methylethanolamine phosphate (EC 2.1.1.103)
   enzyme: phosphoethanolamine N-methyltransferase, encoded by HORVU.MOREX.r3.3HG0282170, HORVU.MOREX.r3.1HG0079120, HORVU.MOREX.r3.1HG0043000, HORVU.MOREX.r3.1HG0059350
4. S-adenosyl-L-methionine + N-methylethanolamine phosphate => H+ + N-dimethylethanolamine phosphate + S-adenosyl-L-homocysteine (EC 2.1.1.103)
   no enzyme is linked to this step in the database
5. S-adenosyl-L-methionine + N-dimethylethanolamine phosphate => H+ + phosphocholine + S-adenosyl-L-homocysteine (EC 2.1.1.103)
   no enzyme is linked to this step in the database
6. phosphocholine + H2O => choline + phosphate (EC 3.1.3.75; location: periplasm (sensu Gram-negative Bacteria))
   no enzyme is linked to this step in the database

Genes (8): HORVU.MOREX.r3.3HG0285110, HORVU.MOREX.r3.1HG0081190, HORVU.MOREX.r3.3HG0238180, HORVU.MOREX.r3.5HG0480660, HORVU.MOREX.r3.3HG0282170, HORVU.MOREX.r3.1HG0079120, HORVU.MOREX.r3.1HG0043000, HORVU.MOREX.r3.1HG0059350

Pathway name: choline biosynthesis I

Identifier: PWY-3385
Pathway class: Choline Biosynthesis
Part of: superpathway of choline biosynthesis
Linked pathways: phosphocholine -> choline biosynthesis III; choline -> glycine betaine biosynthesis III (plants)
Evidence in the reference record: computational
References: PMID 7748903

Summary (from the reference record of this pathway):
General information: Choline is a fundamental metabolite in plants because of its contribution to the synthesis of the membrane phospholipid phosphatidylcholine, which accounts for 40 to 60% of lipids in non-plastid plant membranes [PMID 12215503]. Choline is also a precursor for the formation of glycine betaine (glycine betaine biosynthesis III (plants)) in certain plants such as spinach, where this osmoprotectant is accumulated and confers also tolerance to salinity, drought, and other environmental stresses. In addition choline has been recognized as an essential nutrient for humans [PMID 11481443]. The choline biosynthetic pathway enables plants to decouple choline synthesis from lipid metabolism (Kennedy pathway - diacylglycerol and triacylglycerol biosynthesis) and provides them with the metabolic flexibility to adapt to environmental conditions where large and variable amounts of choline are beneficial for survival [PMID 11461929]. Pathway information: The first step in choline biosynthesis is the direct decarboxylation of serine to ethanolamine [PMID 11461929], which is catalyzed by a serine decarboxylase unique to plants [PMID 14634155]. Ethanolamine is widely recognized as the entrance compound to choline biosynthesis. The synthesis of choline from ethanolamine may take place at three parallel pathways, where three consecutive N-methylation steps are carried out either on free bases, phospho-bases, or phosphatidyl-bases [PMID 11481443]. Although choline biosynthesis accommodates different pathways in plants, most of them share the enzymatic step forming phosphoethanolamine. The N-methylation, catalyzed by the phosphoethanolamine N-methyltransferase (PEAMT), is considered to be the committing step exerting a major control over flux throughout the pathway. It has been demonstrated that the PEAMT of spinach catalyzes all three N-methylations necessary to yield phosphocholine. The confirmed intermediates of this pathway have been determined as monomethyl- and dimethylphosphoethanolamine [PMID 10799484]. However, Weretilnyk and coworkers [PMID 12228655] argued that the N-methylation of those three steps may be exercised by two different enzymes as they found a different behavior of the enzyme(s) in response to different light settings. The pathway displayed (methylation pathway) represents the main biosynthetic route as found in the chenopods family. The N-methylation may also occur species-specific on the free-base level or the phosphatidyl-base level as shown for soybean, castor bean and barley. Consequently, it has been assumed that the reactions embedded in the nucleotide and methylation pathways may be two characteristics of one overall phosphoaminoalcohol pathway for the formation of phosphatidylcholine in plants. The further metabolic fate of phosphocholine is also species-specific. Phosphocholine can either be directly dephosphorylated to release choline as observed in spinach [PMID 12232019] or incorporated into phosphatidylcholine with the subsequent release of choline, as in tobacco [PMID 10806254]. It has also been suggested that the hydrolization of sinapine yielding sinapic acid and cholin (sinapate ester biosynthesis) may contribute to the content of free choline in plants. The biosynthesis of choline appears to be regulated by a feedback response of phosphocholine inhibiting its own synthesis by decreasing N-methyltransferase (PEAMT) activities involved in the pathway [PMID 10799484]. Pre-growth of carrot and soybean suspension cells as well as Lemna paucicostata in choline enriched culture medium caused a significant decrease of methylated derivatives of phosphoethanolamine. In contrast, the activity of PEAMT was considerably increased when plants were exposed to salt stress [PMID 10799484] [PMID 12232019], which is consistent with the high demand for choline as osmoprotectant precursor in such plants.
